Pathway: Porphyrin metabolism - Sphingomonas donggukensis
KEGG pathway sdon00860
Organism: Sphingomonas donggukensis (Prokaryotes > Bacteria > Alphaproteobacteria > Sphingomonas)
The steps and any description are KEGG's general ones. This genome's genes are matched to them by orthology.
Class: Metabolism > Metabolism of cofactors and vitamins

Heme biosynthesis, plants and bacteria, glutamate => heme (module M00121, partly present):
(1) L-Glutamate => L-Glutamyl-tRNA(Glu). tRNA(Glu) + L-Glutamate + ATP <=> L-Glutamyl-tRNA(Glu) + Diphosphate + AMP (R05578, EC 6.1.1.17). Catalysed by glutamyl-tRNA synthetase: gltX (M9980_03835), M9980_11815.
(2) L-Glutamyl-tRNA(Glu) => (S)-4-Amino-5-oxopentanoate. Reaction R04109. No gene is listed for this step.
(3) (S)-4-Amino-5-oxopentanoate => 5-Aminolevulinate. Reaction R02272. No gene is listed for this step.
(4) 5-Aminolevulinate => Porphobilinogen. 2 5-Aminolevulinate <=> Porphobilinogen + 2 H2O (R00036, EC 4.2.1.24). Catalysed by porphobilinogen synthase: hemB (M9980_05545).
(5) Porphobilinogen => Hydroxymethylbilane. 4 Porphobilinogen + H2O <=> Hydroxymethylbilane + 4 Ammonia (R00084, EC 2.5.1.61). Catalysed by hydroxymethylbilane synthase: hemC (M9980_00325).
(6) Hydroxymethylbilane => Uroporphyrinogen III. Hydroxymethylbilane <=> Uroporphyrinogen III + H2O (R03165, EC 4.2.1.75). Catalysed by uroporphyrinogen-III synthase: M9980_00320.
(7) Uroporphyrinogen III => Coproporphyrinogen III. Uroporphyrinogen III <=> Coproporphyrinogen III + 4 CO2 (R03197, EC 4.1.1.37). Catalysed by uroporphyrinogen decarboxylase: hemE (M9980_12100).
(8) Coproporphyrinogen III => Protoporphyrinogen IX. Coproporphyrinogen III + Oxygen <=> Protoporphyrinogen IX + 2 CO2 + 2 H2O (R03220, EC 1.3.3.3). Catalysed by coproporphyrinogen III oxidase: hemF (M9980_01645).
(9) Protoporphyrinogen IX => Protoporphyrin. Protoporphyrinogen IX + 3 Acceptor <=> Protoporphyrin + 3 Reduced acceptor (R12605, EC 1.3.99.-). Catalysed by protoporphyrinogen IX oxidase: M9980_12105.
(10) Protoporphyrin => Heme. Protoporphyrin + Fe2+ <=> Heme + 2 H+ (R00310, EC 4.98.1.1). Catalysed by protoporphyrin/coproporphyrin ferrochelatase: hemH (M9980_12485).

Siroheme biosynthesis, glutamyl-tRNA => siroheme (module M00846, partly present):
(1) L-Glutamyl-tRNA(Glu) => (S)-4-Amino-5-oxopentanoate. Reaction R04109. No gene is listed for this step.
(2) (S)-4-Amino-5-oxopentanoate => 5-Aminolevulinate. Reaction R02272. No gene is listed for this step.
(3) 5-Aminolevulinate => Porphobilinogen. Reaction R00036 (hemB), as in step 4 of module M00121.
(4) Porphobilinogen => Hydroxymethylbilane. Reaction R00084 (hemC), as in step 5 of module M00121.
(5) Hydroxymethylbilane => Uroporphyrinogen III. Reaction R03165 (M9980_00320), as in step 6 of module M00121.
(6) Uroporphyrinogen III => Precorrin 2. 2 S-Adenosyl-L-methionine + Uroporphyrinogen III <=> 2 S-Adenosyl-L-homocysteine + Precorrin 2 (R03194, EC 2.1.1.107). Catalysed by uroporphyrin-III C-methyltransferase / precorrin-2 dehydrogenase / sirohydrochlorin ferrochelatase: M9980_13750; uroporphyrin-III C-methyltransferase: cobA (M9980_06240).
(7) Precorrin 2 => Sirohydrochlorin. Precorrin 2 + NAD+ <=> Sirohydrochlorin + NADH + H+ (R03947, EC 1.3.1.76). Catalysed by uroporphyrin-III C-methyltransferase / precorrin-2 dehydrogenase / sirohydrochlorin ferrochelatase: M9980_13750.
(8) Sirohydrochlorin => Siroheme. Siroheme + 2 H+ <=> Fe2+ + Sirohydrochlorin (R02864, EC 4.99.1.4). Catalysed by uroporphyrin-III C-methyltransferase / precorrin-2 dehydrogenase / sirohydrochlorin ferrochelatase: M9980_13750.

Further reactions:
Hydrogenobyrinate a,c diamide => Cob(II)yrinate a,c diamide. Hydrogenobyrinate a,c diamide + Cobalt ion + ATP + H2O <=> Cob(II)yrinate a,c diamide + Orthophosphate + ADP + H+ (R05227, EC 6.6.1.2). Catalysed by cobaltochelatase CobS: cobS (M9980_11305); cobaltochelatase CobT: cobT (M9980_11285).
Cob(II)yrinate a,c diamide => Adenosyl cobyrinate a,c diamide. 2 ATP + 2 Cob(II)yrinate a,c diamide + [Reduced NADPH---hemoprotein reductase] <=> 2 Triphosphate + 2 Adenosyl cobyrinate a,c diamide + [Oxidized NADPH---hemoprotein reductase] (R12184, EC 2.5.1.17). Catalysed by cob(I)alamin adenosyltransferase: M9980_10320.
Coproporphyrin III => Fe-coproporphyrin III. Fe-coproporphyrin III + 2 H+ <=> Coproporphyrin III + Fe2+ (R11329, EC 4.99.1.9). Catalysed by protoporphyrin/coproporphyrin ferrochelatase: hemH.
Glycine => 5-Aminolevulinate. Succinyl-CoA + Glycine <=> 5-Aminolevulinate + CoA + CO2 (R00830, EC 2.3.1.37). Catalysed by 5-aminolevulinate synthase: hemA (M9980_09150).
Cob(I)yrinate a,c diamide => Adenosyl cobyrinate a,c diamide. Cob(I)yrinate a,c diamide + ATP <=> Adenosyl cobyrinate a,c diamide + Triphosphate (R05220, EC 2.5.1.17). Catalysed by cob(I)alamin adenosyltransferase: M9980_10320.
Uroporphyrinogen I => Coproporphyrinogen I. Uroporphyrinogen I <=> Coproporphyrinogen I + 4 CO2 (R04972, EC 4.1.1.37). Catalysed by uroporphyrinogen decarboxylase: hemE.
Fe2+ => Fe3+. Oxygen + 4 Fe2+ + 4 H+ <=> 4 Fe3+ + 2 H2O (R00078, EC 1.16.3.1). Catalysed by bacterioferritin: bfr (M9980_02745).
Heme => Heme O. Heme + H2O + trans,trans-Farnesyl diphosphate <=> Heme O + Diphosphate (R07411, EC 2.5.1.141). Catalysed by heme o synthase: M9980_10435.
Heme O => Heme A. Heme O + H2O + 2 Acceptor <=> Heme A + 2 Reduced acceptor (R07412, EC 1.17.99.9). Catalysed by heme a synthase: M9980_02040.
Cob(I)alamin => Cobamide coenzyme. ATP + Cob(I)alamin <=> Triphosphate + Cobamide coenzyme (R01492, EC 2.5.1.17). Catalysed by cob(I)alamin adenosyltransferase: M9980_10320.
Cobinamide => Adenosyl cobinamide. ATP + Cobinamide <=> Triphosphate + Adenosyl cobinamide (R07268, EC 2.5.1.17). Catalysed by cob(I)alamin adenosyltransferase: M9980_10320.
